Fatty acid biosynthesis in Egibacter rhizosphaerae

Class: Lipid metabolism. Proteins placed by automatic annotation (unreviewed entries).

Member: beta-ketoacyl-[acyl-carrier-protein] synthase III (EC 2.3.1.180); branched-chain beta-ketoacyl-[acyl-carrier-protein] synthase (EC 2.3.1.300). Genes: fabH (ER308_20410, A0A411YKI1)
  malonyl-[ACP] + acetyl-CoA + H(+) = 3-oxobutanoyl-[ACP] + CO2 + CoA [RHEA:12080]
  2-methylpropanoyl-CoA + malonyl-[ACP] + H(+) = 4-methyl-3-oxopentanoyl-[ACP] + CO2 + CoA [RHEA:42268]
  3-methylbutanoyl-CoA + malonyl-[ACP] + H(+) = 5-methyl-3-oxohexanoyl-[ACP] + CO2 + CoA [RHEA:42272]
  (2S)-2-methylbutanoyl-CoA + malonyl-[ACP] + H(+) = (4S)-4-methyl-3-oxohexanoyl-[ACP] + CO2 + CoA [RHEA:42276]
Member: beta-ketoacyl-[acyl-carrier-protein] synthase I (EC 2.3.1.41); beta-ketoacyl-[acyl-carrier-protein] synthase II (EC 2.3.1.179). Genes: ER308_20400 (A0A411YLS6)
  a fatty acyl-[ACP] + malonyl-[ACP] + H(+) = a 3-oxoacyl-[ACP] + holo-[ACP] + CO2 [RHEA:22836]
  (9Z)-hexadecenoyl-[ACP] + malonyl-[ACP] + H(+) = 3-oxo-(11Z)-octadecenoyl-[ACP] + holo-[ACP] + CO2 [RHEA:55040]
Other members. Genes: acpP (ER308_20405, A0A411YKH6)
